Citric Acid Cycle in Ruegeria mobilis F1926
Subsystem of EMBL GEMs Ruegeria mobilis F1926, a genome-scale metabolic model of Ruegeria mobilis F1926. It holds 9 reactions and 11 genes.
The model file names no subsystems; reactions are grouped by the subsystem or pathway that their identifiers have in BiGG, VMH, KEGG or MetaCyc, so a group may be only a fragment of its pathway.

1. Oxoglutarate dehydrogenase (dihydrolipoamide S-succinyltransferase), EC 2.3.1.61
   CoA + S Succinyldihydrolipoamide => Succinyl-CoA + Dihydrolipoamide  (cytosol)
   Genes: K529_RS21795 or odhB

2. Succinyl-CoA synthetase (ADP-forming), EC 6.2.1.5
   ATP + CoA + Succinate <=> ADP + Phosphate + Succinyl-CoA  (cytosol)
   Genes: sucC and sucD

3. Fumarase, EC 4.2.1.2
   Fumarate + H2O <=> L-Malate  (cytosol)
   Genes: fumC

4. Malate dehydrogenase, EC 1.1.1.37
   L-Malate + NAD+ <=> H+ + NADH + Oxaloacetate  (cytosol)
   Genes: mdh

5. Citrate synthase, EC 2.3.3.3
   Acetyl-CoA + H2O + Oxaloacetate => Citrate + CoA + H+  (cytosol)
   Genes: gltA or K529_RS13360

6. Aconitase, EC 4.2.1.3
   Citrate <=> Isocitrate  (cytosol)
   Genes: K529_RS08250 or acnA

7. Aconitase (half-reaction B, Isocitrate hydro-lyase), EC 4.2.1.3
   Cis-Aconitate + H2O <=> Isocitrate  (cytosol)
   Genes: K529_RS08250 or acnA

8. Isocitrate dehydrogenase (NADP), EC 1.1.1.42
   Isocitrate + NADP+ <=> 2-Oxoglutarate + CO2 + NADPH  (cytosol)
   Genes: K529_RS02160

9. Aconitase (half-reaction A, Citrate hydro-lyase), EC 4.2.1.3
   Citrate <=> Cis-Aconitate + H2O  (cytosol)
   Genes: K529_RS08250 or acnA